KBase model GCF_000967425.1, a genome-scale metabolic model of Pseudorhizobium banfieldiae: subsystems with one or two reactions
The model file names no subsystems; reactions are grouped by the subsystem or pathway that their identifiers have in BiGG, VMH, KEGG or MetaCyc, so a group may be only a fragment of its pathway.

1. Sulfate adenyltransferase
   H2O + ATP + GTP + Sulfate <=> Phosphate + PPi + GDP + H+ + APS  (cytosol)
   Genes: NT26_RS03630 and NT26_RS03635
2. O3-acetyl-L-serine:thiosulfate 2-amino-2-carboxyethyltransferase (reducing, L-cysteine-forming), EC 2.5.1.47, 2.5.1.49
   H2S2O3 + O-Acetyl-L-serine + trdrd => Acetate + H+ + Sulfite + L-Cysteine + trdox  (cytosol)
   Genes: NT26_RS20355
Subsystem: Cysteine Metabolism

1. sn-glycerol 3-phosphate:ubiquinone-8 oxidoreductase, EC 1.1.5.3, 1.1.99.5
   Glycerol-3-phosphate + Ubiquinone-8 => Glycerone-phosphate + Ubiquinol-8  (cytosol)
   Genes: NT26_RS14255
2. anaerobic glycerol-3-phosphate dehydrogenase, EC 1.1.5.3, 1.1.99.5
   Glycerol-3-phosphate + 2-Demethylmenaquinone 8 => Glycerone-phosphate + 2-Demethylmenaquinol 8  (cytosol)
   Genes: NT26_RS14255
Subsystem: glycerol-3-phosphate to cytochrome bo oxidase electron transfer

1. D-arabinose-5-phosphate aldose-ketose-isomerase, EC 5.3.1.13
   D-Arabinose5-phosphate <=> D-Ribulose5-phosphate  (cytosol)
   Genes: NT26_RS13060
Subsystem: superpathway of (Kdo)2-lipid A biosynthesis

1. diphosphate phosphohydrolase, EC 3.6.1.1
   H2O + PPi => 2 Phosphate + H+  (cytosol)
   Genes: NT26_RS16730
Subsystem: (aminomethyl)phosphonate degradation

1. 1-hydroxy-2-naphthoate,NADH:oxygen oxidoreductase (2-hydroxylating, decarboxylating), EC 1.14.13.1, 1.14.13.135
   NADH + O2 + 2 H+ + 1-Hydroxy-2-naphthoate => H2O + NAD + CO2 + 1,2-Naphthalenediol  (cytosol)
   Genes: NT26_RS09825
Subsystem: Polycyclic aromatic hydrocarbon degradation

1. H2Ot5
   H2O [cytosol] => H2O [extracellular space]
2. L-lysine transport out via proton antiport reversible
   L-Lysine [cytosol] + H+ [extracellular space] <=> L-Lysine [extracellular space] + H+ [cytosol]
   Genes: NT26_RS05245 and NT26_RS10040
Subsystem: Transport, Vacuolar

1. dihydroorotic acid (menaquinone-8), EC 1.3.3.1
   S-Dihydroorotate + Menaquinone 8 => Orotate + Menaquinol 8  (cytosol)
   Genes: NT26_RS00475
Subsystem: Purine and Pyrimidine Biosynthesis

1. calcium transport in/out via proton antiporter, EC 2.A.19.-.-
   Ca2+ [cytosol] + H+ [extracellular space] <=> Ca2+ [extracellular space] + H+ [cytosol]
   Genes: NT26_RS11025
2. phosphate transport in/out via three Na+ symporter, EC 2.A.58.-.-
   Phosphate [extracellular space] + 3 Na+ [extracellular space] <=> Phosphate [cytosol] + 3 Na+ [cytosol]
   Genes: NT26_RS11230
Subsystem: Transport, extracellular

1. D-Fructose-1,6-bisphosphate 1-phosphohydrolase, EC 3.1.3.11
   H2O + D-fructose-1,6-bisphosphate => Phosphate + D-fructose-6-phosphate  (cytosol)
   Genes: NT26_RS03270
2. D-fructose-1,6-bisphosphate D-glyceraldehyde-3-phosphate-lyase (glycerone-phosphate-forming), EC 4.1.2.13
   D-fructose-1,6-bisphosphate <=> Glycerone-phosphate + Glyceraldehyde3-phosphate  (cytosol)
   Genes: NT26_RS03255 or NT26_RS12865
Subsystem: Methane metabolism

1. (5-Glutamyl)-peptide:amino-acid 5-glutamyltransferase, EC 2.3.2.2
   L-Glutamate + L-3-Cyanoalanine <=> H2O + gamma-Glutamyl-beta-cyanoalanine  (cytosol)
   Genes: NT26_RS06010 and NT26_RS18690
Subsystem: Cyanoamino acid metabolism

1. Precorrin 3A + Oxygen <=> Precorrin 3B
   0.5 O2 + H+ + Precorrin 3A <=> Precorrin 3B  (cytosol)
   Genes: NT26_RS14895
Subsystem: Vitamin B12 metabolism

1. 2,5-Dihydro-5-oxofuran-2-acetate lyase (decyclizing), EC 5.5.1.1
   Muconolactone <=> H+ + cis,cis-Muconate  (cytosol)
   Genes: NT26_RS08195 and NT26_RS03440
Subsystem: catechol degradation to beta-ketoadipate

1. acyl-CoA:sn-glycerol-3-phosphate 1-O-acyltransferase, EC 2.3.1.15
   Glycerol-3-phosphate + strcoa => CoA + 1-octadecanoyl-sn-glycerol 3-phosphate  (cytosol)
   Genes: NT26_RS05805 and NT26_RS06260
Subsystem: superpathway of phospholipid biosynthesis I (bacteria)

1. Undecaprenyl-diphospho-N-acetylmuramoyl-(N-acetylglucosamine)-, EC 6.3.1.2
   ATP + NH3 + Undecaprenyl-diphospho-N-acetylmuramoyl-(N-acetylglucosamine)-L-alanyl-D-glutamyl-L-lysyl-D-alanyl-D-alanine => ADP + Phosphate + H+ + Undecaprenyl-diphospho-N-acetylmuramoyl-(N-acetylglucosamine)-L-alanyl-D-glutaminyl-L-lysyl-D-alanyl-D-alanine  (cytosol)
   Genes: NT26_RS08665
Subsystem: Peptidoglycan Metabolism

1. Acylamide aminohydrolase, EC 3.5.1.4
   H2O + Benzamide => NH3 + Benzoate  (cytosol)
   Genes: NT26_RS14420 and NT26_RS16110
Subsystem: Aminobenzoate degradation

1. Superoxide:superoxide oxidoreductase, EC 1.15.1.1
   2 H+ + 2 O2- => O2 + H2O2  (cytosol)
   Genes: NT26_RS03870 or (NT26_RS21255 and NT26_RS13850)
Subsystem: superoxide radicals degradation

1. GTP 7,8-8,9-dihydrolase, EC 3.5.4.16
   H2O + GTP => Formate + H+ + 7,8-Dihydroneopterin 3'-triphosphate  (cytosol)
   Genes: NT26_RS08375
2. 1,4-dihydroxy-2-naphthoate octaprenyltransferase, EC 2.5.1.74
   1-4-Dihydroxy-2-naphthoate + Farnesylfarnesylgeraniol => CO2 + PPi + 2-Demethylmenaquinol 8  (cytosol)
Subsystem: superpathway of chorismate metabolism

1. fumarate reductase, EC 1.3.99.1
   Fumarate + Menaquinol 8 <=> Succinate + Menaquinone 8  (cytosol)
   Genes: (NT26_RS21725 and NT26_RS16640) or (NT26_RS16645 and NT26_RS21730 and NT26_RS16650) or (NT26_RS21725 and NT26_RS16640 and NT26_RS21740 and NT26_RS16635)
2. fumarate reductase, EC 1.3.99.1
   Fumarate + 2-Demethylmenaquinol 8 <=> Succinate + 2-Demethylmenaquinone 8  (cytosol)
   Genes: (NT26_RS21725 and NT26_RS16640) or (NT26_RS16645 and NT26_RS21730 and NT26_RS16650) or (NT26_RS21725 and NT26_RS16640 and NT26_RS21740 and NT26_RS16635)
Subsystem: Citric Acid Cycle

1. salicylate,NADH:oxygen oxidoreductase (1-hydroxylating, decarboxylating), EC 1.14.13.1
   NADH + O2 + 2 H+ + SALC => H2O + NAD + CO2 + Catechol  (cytosol)
   Genes: NT26_RS09825
Subsystem: Dioxin degradation

1. NADH dehydrogenase (ubiquinone-8 & 3.5 protons), EC 1.6.5.3
   NADH [cytosol] + 4.5 H+ [cytosol] + Ubiquinone-8 [cytosol] <=> NAD [cytosol] + 3.5 H+ [extracellular space] + Ubiquinol-8 [cytosol]
   Genes: NT26_RS06150 and NT26_RS06090 and NT26_RS06135 and NT26_RS06140 and NT26_RS06105 and NT26_RS06110 and NT26_RS06095 and NT26_RS06115 and NT26_RS06085 and NT26_RS06125 and NT26_RS06130 and NT26_RS06120 and NT26_RS06145 and NT26_RS06080
Subsystem: Oxidoreduction of electron transfer metabolites

1. Farnesyl diphosphate:Isopentenyl diphosphate farnesyl cistransferase, EC 2.5.1.-
   Isopentenyldiphosphate + Farnesyldiphosphate => PPi + H+ + trans,trans,cis-Geranylgeranyl diphosphate  (cytosol)
   Genes: NT26_RS07670
Subsystem: rubber biosynthesis

1. D-Amino acid dehydrogenase, EC 1.4.99.1
   H2O + FAD + H+ + D-Alanine <=> NH3 + Pyruvate + FADH2  (cytosol)
   Genes: NT26_RS01445
Subsystem: Alanine and Aspartate Metabolism

1. S-(hydroxymethyl)glutathione:NADP+ oxidoreductase, EC 1.1.1.284
   NADP + S-(Hydroxymethyl)glutathione <=> NADPH + H+ + S-Formylglutathione  (cytosol)
   Genes: NT26_RS15675
Subsystem: formaldehyde oxidation II (glutathione-dependent)

1. rxn11040, EC 1.1.1.343, 1.1.1.44
   NAD + 6-Phospho-D-gluconate <=> NADH + CO2 + D-Ribulose5-phosphate  (cytosol)
   Genes: NT26_RS09415
Subsystem: heterolactic fermentation

1. F(1)-ATPase, EC 3.6.3.14, 7.1.2.2
   ADP [cytosol] + Phosphate [cytosol] + 4 H+ [extracellular space] <=> H2O [cytosol] + ATP [cytosol] + 3 H+ [cytosol]
   Genes: NT26_RS16550 and NT26_RS16545 and NT26_RS02135 and NT26_RS16535 and NT26_RS16540 and NT26_RS16530
Subsystem: ATP biosynthesis

1. S-Adenosyl-L-methionine:8-amino-7-oxononanoate aminotransferase, EC 2.6.1.62
   S-Adenosyl-L-methionine + 8-Amino-7-oxononanoate <=> 7-8-Diaminononanoate + S-Adenosyl-4-methylthio-2-oxobutanoate  (cytosol)
   Genes: NT26_RS17260
Subsystem: Biotin metabolism

1. S-adenosyl-L-methionine:uroporphyrinogen-III C-methyltransferase, EC 2.1.1.107
   S-Adenosyl-L-methionine + UroporphyrinogenIII <=> S-Adenosyl-homocysteine + H+ + Precorrin 1  (cytosol)
   Genes: NT26_RS15315 and NT26_RS14940 and NT26_RS07865
2. S-adenosyl-L-methionine:precorrin-1 C-methyltransferase, EC 2.1.1.107
   S-Adenosyl-L-methionine + Precorrin 1 <=> S-Adenosyl-homocysteine + Precorrin 2  (cytosol)
   Genes: NT26_RS15315 and NT26_RS14940 and NT26_RS07865
Subsystem: adenosylcobalamin biosynthesis II (aerobic)

1. (R)-Malate:NAD+ oxidoreductase (decarboxylating), EC 1.1.1.83
   NAD + D-Malate => NADH + CO2 + Pyruvate  (cytosol)
   Genes: NT26_RS03525 and NT26_RS03530
2. Acetoacetate:CoA ligase (AMP-forming), EC 6.2.1.16
   ATP + CoA + Acetoacetate => PPi + AMP + H+ + Acetoacetyl-CoA  (cytosol)
   Genes: NT26_RS01365 or (NT26_RS10735 and NT26_RS18010 and NT26_RS00320 and NT26_RS15230 and NT26_RS00340 and NT26_RS02765 and NT26_RS15915)
Subsystem: Butanoate metabolism

1. D-lactate dehydrogenase, EC 1.1.-.-, 1.1.2.4, 1.1.5.-
   D-Lactate + Ubiquinone-8 => Pyruvate + Ubiquinol-8  (cytosol)
   Genes: NT26_RS11720
Subsystem: superpathway of methylglyoxal degradation

1. dihydronicotinamide adenine dinucleotide-coenzyme Q reductase, EC 1.6.5.2, 1.6.5.3, 1.6.5.9
   NADH + H+ + Ubiquinone-8 => NAD + Ubiquinol-8  (cytosol)
   Genes: NT26_RS12410
2. fumarate reductase complex (i.e. FRD, involved in anaerobic respiration, repressed in aerobic respiration), EC 1.3.5.1, 1.3.99.1
   Succinate + Ubiquinone-8 <=> Fumarate + Ubiquinol-8  (cytosol)
   Genes: (NT26_RS21725 and NT26_RS16640) or (NT26_RS16645 and NT26_RS21730 and NT26_RS16650) or (NT26_RS21725 and NT26_RS16640 and NT26_RS21740 and NT26_RS16635)
Subsystem: aerobic respiration I (cytochrome c)

1. (R)-3-Hydroxybutanoate:NAD+ oxidoreductase, EC 1.1.1.30
   NAD + (R)-3-Hydroxybutanoate <=> NADH + H+ + Acetoacetate  (cytosol)
   Genes: NT26_RS11750 and NT26_RS19015 and NT26_RS04570
2. (S)-3-hydroxy-3-methylglutaryl-CoA acetoacetate-lyase (acetyl-CoA-forming), EC 4.1.3.4
   HMG-CoA <=> Acetyl-CoA + Acetoacetate  (cytosol)
   Genes: NT26_RS14480
Subsystem: Synthesis and degradation of ketone bodies

1. acyl-coenzyme A ligase, EC 6.2.1.3
   ATP + CoA + ocdca => PPi + AMP + H+ + strcoa  (cytosol)
   Genes: NT26_RS10735 and NT26_RS00320 and NT26_RS18010 and NT26_RS15230 and NT26_RS00340 and NT26_RS02765 and NT26_RS15915
2. acyl-coenzyme A ligase, EC 6.2.1.3
   ATP + CoA + Myristic acid => PPi + AMP + H+ + Myristoyl-CoA  (cytosol)
   Genes: NT26_RS10735 and NT26_RS00320 and NT26_RS18010 and NT26_RS15230 and NT26_RS00340 and NT26_RS02765 and NT26_RS15915
Subsystem: long-chain fatty acid activation

1. isobutyryl-CoA dehydrogenase, EC 1.3.8.-
   FADH2 + Methacrylyl-CoA => FAD + H+ + Isobutyryl-CoA  (cytosol)
   Genes: NT26_RS14180
Subsystem: L-valine degradation I

1. 3-Hydroxy-2-methylpropanoate:NAD+ oxidoreductase, EC 1.1.1.31
   NAD + 3-Hydroxyisobutyrate <=> NADH + H+ + 3-Oxo-2-methylpropanoate  (cytosol)
   Genes: NT26_RS14175 or (NT26_RS09855 and NT26_RS00825 and NT26_RS18995 and NT26_RS15225 and NT26_RS00595)
2. 3-isopropylmalate dehydrogenase
   NAD + 2-Isopropylmalate => NADH + CO2 + 4MOP  (cytosol)
Subsystem: Valine, leucine, and isoleucine metabolism

1. Succinate:(acceptor) oxidoreductase, EC 1.3.99.1
   Fumarate + FADH2 => FAD + Succinate + H+  (cytosol)
   Genes: (NT26_RS21730 and NT26_RS16650) or NT26_RS16645 or (NT26_RS21725 and NT26_RS16640 and NT26_RS21740 and NT26_RS16635)
Subsystem: Carbon fixation pathways in prokaryotes

1. 2-Oxoglutarate dehydrogenase complex, EC 1.2.1.M9, 1.2.4.2, 1.8.1.4
   NAD + CoA + 2-Oxoglutarate <=> NADH + CO2 + Succinyl-CoA  (cytosol)
   Genes: NT26_RS16605 or NT26_RS16585 or NT26_RS16600
Subsystem: superpathway of cytosolic glycolysis (plants), pyruvate dehydrogenase and TCA cycle

1. potassium transport out via proton antiport, EC 2.A.37.-.-
   H+ [extracellular space] + K+ [cytosol] <=> H+ [cytosol] + K+ [extracellular space]
   Genes: NT26_RS07355 or NT26_RS07830
Subsystem: Channel-type facilitator

1. AMID5, EC 3.5.1.4
   H2O + Acrylamide => NH3 + Acrylate  (cytosol)
   Genes: NT26_RS14420 and NT26_RS16110
Subsystem: Styrene degradation

1. (R,R)-tartrate carboxy-lyase (D-glycerate-forming), EC 4.1.1.73
   H+ + Tartrate => CO2 + Glycerate  (cytosol)
   Genes: NT26_RS03525 and NT26_RS03530
Subsystem: Carbohydrates and related molecules

1. UDPglucose:D-glucose-6-phosphate 1-alpha-D-glucosyltransferase, EC 2.4.1.15
   UDP-glucose + D-glucose-6-phosphate <=> UDP + Trehalose 6-phosphate  (cytosol)
   Genes: NT26_RS20370
Subsystem: trehalose biosynthesis I

1. rxn03931, EC 3.7.1.-
   H2O + DKDI => H+ + DKH  (cytosol)
   Genes: NT26_RS15480
Subsystem: Inositol Metabolism

1. adenylate kinase (Inorganic triphosphate)
   AMP + Triphosphate <=> ADP + PPi  (cytosol)
   Genes: NT26_RS07215
Subsystem: Nucleotide Metabolism

1. (S)-dihydroorotate:quinone oxidoreductase, EC 1.3.3.1, 1.3.5.2
   S-Dihydroorotate + Ubiquinone-8 => Orotate + Ubiquinol-8  (cytosol)
   Genes: NT26_RS00475
Subsystem: superpathway of histidine, purine, and pyrimidine biosynthesis

1. Potassium uptake, EC 1.A.1.-.-
   K+ [extracellular space] <=> K+ [cytosol]
   Genes: NT26_RS09560 and NT26_RS06330
Subsystem: Transport, Outer Membrane Porin

1. Indole-3-acetamide amidohydrolase, EC 3.5.1.4
   H2O + Indole-3-acetamide => NH3 + Indoleacetate  (cytosol)
   Genes: NT26_RS14420 and NT26_RS16110
Subsystem: Tryptophan metabolism

1. Ferredoxin:NADP+ oxidoreductase, EC 1.18.1.2
   NADP + H+ + Reducedferredoxin <=> NADPH + Oxidizedferredoxin  (cytosol)
   Genes: NT26_RS07885
Subsystem: Respiration

1. D-glucose-6-phosphate:NADP+ 1-oxidoreductase, EC 1.1.1.363, 1.1.1.49
   NADP + D-glucose-6-phosphate <=> NADPH + H+ + 6-phospho-D-glucono-1-5-lactone  (cytosol)
   Genes: NT26_RS01295
Subsystem: pentose phosphate pathway (oxidative branch) I

1. fatty-acid--CoA ligase (octadecenoate)
   ATP + CoA + octadecenoate => PPi + AMP + Octadecenoyl-CoA  (cytosol)
   Genes: NT26_RS10735 and NT26_RS18010 and NT26_RS15230 and NT26_RS00320 and NT26_RS02765 and NT26_RS15915 and NT26_RS00340
Subsystem: Fatty acid activation

1. trans-hexaprenyltranstransferase, EC 2.5.1.-, 2.5.1.30
   Isopentenyldiphosphate + all-trans-Hexaprenyl diphosphate => PPi + H+ + all-trans-Heptaprenyl diphosphate  (cytosol)
Subsystem: Teichoic acid biosynthesis

1. L-Aspartate-4-semialdehyde hydro-lyase (adding pyruvate and cyclizing), EC 4.2.1.52
   Pyruvate + L-Aspartate4-semialdehyde => 2 H2O + H+ + Dihydrodipicolinate  (cytosol)
Subsystem: L-lysine biosynthesis I

1. b-ketoacyl synthetase (n-C14:0)
   12 NADPH + Acetyl-CoA + 17 H+ + 6 Malonyl-CoA => 5 H2O + 12 NADP + 7 CoA + 6 CO2 + Myristic acid  (cytosol)
Subsystem: Lipids

1. heptosyltransferase I (LPS core synthesis), EC 2.4.-.-
   3 H+ + kdo2-lipid a + ADP-L-glycero-D-manno-heptose => ADP + heptosyl-kdo2-lipidA  (cytosol)
2. heptosyltransferase II (LPS core synthesis), EC 2.-.-.-
   ADP-L-glycero-D-manno-heptose + heptosyl-kdo2-lipidA => ADP + heptosyl-heptosyl-kdo2-lipidA  (cytosol)
Subsystem: Lipid A-core biosynthesis (E. coli K-12)

1. diaminopimelate dehydrogenase
   NADPH + NH3 + 2 H+ + tetrahydrodipicolinate => NADP + meso-2,6-Diaminopimelate  (cytosol)
Subsystem: Threonine and Lysine Metabolism

1. 4-Hydroxybenzaldehyde:NADP+ oxidoreductase, EC 1.2.1.7
   H2O + NADP + p-Hydroxybenzaldehyde => NADPH + 2 H+ + 4-Hydroxybenzoate  (cytosol)
Subsystem: Toluene degradation

1. Fatty acid biosynthesis (n-C18:0)
   16 NADPH + 15 H+ + Acetoacetyl-ACP + 7 Malonyl-acyl-carrierprotein- => 8 H2O + 16 NADP + 7 CO2 + 7 ACP + Octadecanoyl-ACP  (cytosol)
Subsystem: Fatty acid synthesis